L-methionine biosynthesis via salvage pathway in Pannonibacter phragmitetus

Class: Amino-acid biosynthesis. Proteins placed by automatic annotation (unreviewed entries).

Sub-pathway: S-methyl-5-thio-alpha-D-ribose 1-phosphate from S-methyl-5'-thioadenosine (phosphorylase route)
Step 1 of 1: S-methyl-5'-thioadenosine phosphorylase (EC 2.4.2.28). Genes: mtnP (APZ00_13390, A0A0U3EP33)
  S-methyl-5'-thioadenosine + phosphate = 5-(methylsulfanyl)-alpha-D-ribose 1-phosphate + adenine [RHEA:11852]

Sub-pathway: L-methionine from S-methyl-5-thio-alpha-D-ribose 1-phosphate
Step 1 of 6: S-methyl-5-thioribose-1-phosphate isomerase (EC 5.3.1.23). Genes: mtnA (APZ00_13270, A0A0U3Q5Q8)
  5-(methylsulfanyl)-alpha-D-ribose 1-phosphate = 5-(methylsulfanyl)-D-ribulose 1-phosphate [RHEA:19989]
  5-deoxy-alpha-D-ribose 1-phosphate = 5-deoxy-D-ribulose 1-phosphate [RHEA:61296]
